Organism: Mixta gaviniae. Proteins placed by automatic annotation (unreviewed entries).

Member: dTDP-4-dehydrorhamnose reductase (EC 1.1.1.133). Genes: rfbD (C2E15_12765, A0A2L0IH07)
  dTDP-beta-L-rhamnose + NADP(+) = dTDP-4-dehydro-beta-L-rhamnose + NADPH + H(+) [RHEA:21796]
Member: UDP-N-acetylglucosamine--undecaprenyl-phosphate N-acetylglucosaminephosphotransferase (EC 2.7.8.33). Genes: wecA (C2E15_13485, A0A2L0IHE8), wecA (C2E15_20370, A0A2L0IKS5)
  di-trans,octa-cis-undecaprenyl phosphate + UDP-N-acetyl-alpha-D-glucosamine = N-acetyl-alpha-D-glucosaminyl-di-trans,octa-cis-undecaprenyl diphosphate + UMP [RHEA:28090]

Pathway: LPS O-antigen biosynthesis (bacterial outer membrane biogenesis) in Mixta gaviniae.
